Lipid metabolism > glycerolipid biosynthesis > phosphatidylethanolamine > mitochondrial phosphatidylserine decarboxylation pathway > phosphatidylserine-transfer-dependent route > UPS2-Mdm35 phospholipid transfer complex
Oryza brachyantha, MapMan bin assignment (PLAZA 5.0)

Identifier: 5.2.4.3.1.1
Parent bin: Lipid metabolism > glycerolipid biosynthesis > phosphatidylethanolamine > mitochondrial phosphatidylserine decarboxylation pathway > phosphatidylserine-transfer-dependent route
Child terms with annotated genes: Lipid metabolism > glycerolipid biosynthesis > phosphatidylethanolamine > mitochondrial phosphatidylserine decarboxylation pathway > phosphatidylserine-transfer-dependent route > UPS2-Mdm35 phospholipid transfer complex > component UPS2 (2); Lipid metabolism > glycerolipid biosynthesis > phosphatidylethanolamine > mitochondrial phosphatidylserine decarboxylation pathway > phosphatidylserine-transfer-dependent route > UPS2-Mdm35 phospholipid transfer complex > component Mdm35 (1)

Lipid metabolism > glycerolipid biosynthesis > phosphatidylethanolamine > mitochondrial phosphatidylserine decarboxylation pathway > phosphatidylserine-transfer-dependent route > UPS2-Mdm35 phospholipid transfer complex > component UPS2 (2):
- LOC102703998 (PRELI domain containing protein 3A-like)
- OB02G37440

Lipid metabolism > glycerolipid biosynthesis > phosphatidylethanolamine > mitochondrial phosphatidylserine decarboxylation pathway > phosphatidylserine-transfer-dependent route > UPS2-Mdm35 phospholipid transfer complex > component Mdm35 (1):
LOC102720072
